# External stimuli response > light > red/far red light > phytochrome-mediated agravitropism

Organism: Lonicera japonica
Source: MapMan bin assignment (PLAZA 5.0)

External stimuli response > light > red/far red light > phytochrome-mediated agravitropism > regulator (GIL1) (1):
Lj2C1074T13

Identifier: 26.1.1.8
Parent bin: External stimuli response > light > red/far red light
Child terms with annotated genes: External stimuli response > light > red/far red light > phytochrome-mediated agravitropism > regulator (GIL1) (1)
